Organism: Vanilla planifolia
Source: MapMan bin assignment (PLAZA 5.0)

Multi-functional transporter (1):
HPP92_023484

MapMan bin: Phytohormone action > gibberellin > transport
Identifier: 11.6.4
Parent bin: Phytohormone action > gibberellin
Child terms with annotated genes: Phytohormone action > gibberellin > transport > multi-functional transporter (NPF3.1) (1)
